SRSF8: predicted functional interactions
Reactome functional interaction network. Organism: Homo sapiens.

SRSF8 has a predicted functional interaction (classifier score) with FUS (0.89), HNRNPH1 (0.89), HNRNPL (0.89), LARP7 (0.91), RALY (0.96), SNRNP48 (0.91), SREK1 (0.96), SRPK2 (0.93), SRSF3 (0.95), SRSF4 (0.92), SRSF5 (0.95), SRSF6 (0.95), SRSF7 (0.95), TRA2A (0.96), TRA2B (0.92), WDR83 (0.91).